Threonine and Lysine Metabolism in Phoenicibacter massiliensis Marseille P3241
Subsystem of EMBL GEMs Phoenicibacter massiliensis Marseille P3241, a genome-scale metabolic model of Phoenicibacter massiliensis Marseille P3241. It holds 12 reactions and 10 genes.
The model file names no subsystems; reactions are grouped by the subsystem or pathway that their identifiers have in BiGG, VMH, KEGG or MetaCyc, so a group may be only a fragment of its pathway.

- L-Aspartate + ATP ⇌ 4-Phospho-L-aspartate + ADP in the cytosol. Aspartate kinase (EC 2.7.2.4), encoded by WP_079535690.1.
- L-Aspartate 4-semialdehyde + NADP+ + Phosphate ⇌ 4-Phospho-L-aspartate + H+ + NADPH in the cytosol. Aspartate-semialdehyde dehydrogenase (EC 1.2.1.11), encoded by WP_079535689.1.
- L-Allo-threonine + NADP+ ⇌ L-2-Amino-3-oxobutanoate + H+ + NADPH in the cytosol. L-allo-threonine dehydrogenase (EC 1.1.1.381), no gene assigned.
- L-Homoserine + NADP+ ⇌ L-Aspartate 4-semialdehyde + H+ + NADPH in the cytosol. Homoserine dehydrogenase (NADPH) (EC 1.1.1.3), encoded by WP_079535691.1.
- L-Aspartate 4-semialdehyde + Pyruvate → 2,3-Dihydrodipicolinate + H+ + 2 H2O in the cytosol. Dihydrodipicolinate synthase, encoded by WP_079535360.1 or WP_079535813.1.
- 2,3-Dihydrodipicolinate + H+ + NADPH → NADP+ + 2,3,4,5-Tetrahydrodipicolinate in the cytosol. Dihydrodipicolinate reductase (NADPH) (EC 1.3.1.26), encoded by WP_079535359.1.
- H2O + Succinyl-CoA + 2,3,4,5-Tetrahydrodipicolinate → CoA + N-Succinyl-2-L-amino-6-oxoheptanedioate in the cytosol. Tetrahydrodipicolinate succinylase (EC 2.3.1.117), no gene assigned.
- 2-Oxoglutarate + N-Succinyl-LL-2,6-diaminoheptanedioate ⇌ L-Glutamate + N-Succinyl-2-L-amino-6-oxoheptanedioate in the cytosol. Succinyldiaminopimelate transaminase (EC 2.6.1.17), no gene assigned.
- H2O + N-Succinyl-LL-2,6-diaminoheptanedioate → LL-2,6-Diaminoheptanedioate + Succinate in the cytosol. Succinyl-diaminopimelate desuccinylase (EC 3.5.1.18), encoded by WP_079535297.1.
- LL-2,6-Diaminoheptanedioate ⇌ Meso-2,6-Diaminoheptanedioate in the cytosol. Diaminopimelate epimerase (EC 5.1.1.7), encoded by WP_079536840.1.
- Meso-2,6-Diaminoheptanedioate + H+ → CO2 + L-Lysine in the cytosol. Diaminopimelate decarboxylase (EC 4.1.1.20), encoded by WP_079535357.1.
- H2O + O-Phospho-L-homoserine → Phosphate + L-Threonine in the cytosol. Threonine synthase (EC 4.2.3.1), encoded by WP_079535496.1.